1-deoxy-D-xylulose 5-phosphate biosynthesis in Tengunoibacter tsumagoiensis

Class: Metabolic intermediate biosynthesis. Proteins placed by automatic annotation (unreviewed entries).

Sub-pathway: 1-deoxy-D-xylulose 5-phosphate from D-glyceraldehyde 3-phosphate and pyruvate
Step 1 of 1: 1-deoxy-D-xylulose-5-phosphate synthase (EC 2.2.1.7). Genes: dxs (KTT_15640, A0A401ZXZ5)
  D-glyceraldehyde 3-phosphate + pyruvate + H(+) = 1-deoxy-D-xylulose 5-phosphate + CO2 [RHEA:12605]
